Organism: Punica granatum
Source: MapMan bin assignment (PLAZA 5.0)

Genes assigned to this bin (1):
- PGR102G3164

MapMan bin: Protein modification > phosphorylation > bifunctional protein kinase and mRNA endoribonuclease (IRE)
Identifier: 18.4.12
Parent bin: Protein modification > phosphorylation
